Organism: Rattus norvegicus
Category: Signaling

Proteins:
Muscarinic acetylcholine receptor M3 (Chrm3, Q9QWK9); Guanine nucleotide-binding protein G(q) subunit alpha (Gnaq, P82471)

Compounds and other labels in the diagram:
Acetylcholine ; Choline

Pathway: acetylcholine signaling (PW123915)